Glyoxylate cycle in Torulaspora globosa

Class: Carbohydrate metabolism. Proteins placed by automatic annotation (unreviewed entries).

Sub-pathway: (S)-malate from isocitrate
Step 2 of 2: malate synthase (EC 2.3.3.9). Genes: HG536_0D03190 (A0A7G3ZH11), HG537_0C03200 (A0A7H9HTI5)
  glyoxylate + acetyl-CoA + H2O = (S)-malate + CoA + H(+) [RHEA:18181]
